Fructose and mannose metabolism in unclassified Clostridiales 2 (metagenomic species pangenome msp_1004)
Subsystem of Gut microbiome atlas model msp_1004, a genome-scale metabolic model of unclassified Clostridiales 2 (metagenomic species pangenome msp_1004). It holds 7 reactions.
The model file names no subsystems; reactions are grouped by the subsystem or pathway that their identifiers have in BiGG, VMH, KEGG or MetaCyc, so a group may be only a fragment of its pathway.

reaction | equation | compartment | EC | gene rule | PMID
GDPmannose 4,6-hydro-lyase | GDP-mannose => H2O + GDP-4-dehydro-D-rhamnose | cytosol | 4.2.1.47 | - | -
ATP:L-rhamnulose 1-phosphotransferase | ATP + L-Rhamnulose <=> ADP + L-Rhamnulose 1-phosphate | cytosol | 2.7.1.5 | - | -
L-Rhamnulose-1-phosphate lactaldehyde-lyase | L-Rhamnulose 1-phosphate <=> Glycerone-phosphate + L-Lactaldehyde | cytosol | 4.1.2.19 | - | -
Protein-N(pai)-phosphohistidine:sugar N(pai)-phosphotransferase | H+ + D-Mannose + Protein N-pros-phosphohistidine => D-mannose-6-phosphate + Protein histidine | cytosol | 2.7.1.69 | - | -
Protein-N(pai)-phosphohistidine:sugar N(pai)-phosphotransferase | H+ + D-Fructose + Protein N-pros-phosphohistidine => D-fructose-1-phosphate + Protein histidine | cytosol | 2.7.1.69 | - | -
ATP:D-fructose-1-phosphate 6-phosphotransferase | ATP + D-fructose-1-phosphate => ADP + D-fructose-1,6-bisphosphate | cytosol | 2.7.1.56 | - | -
D-Fructose 1-phosphate D-glyceraldehyde-3-phosphate-lyase | D-fructose-1-phosphate => Glycerone-phosphate + D-Glyceraldehyde | cytosol | 4.1.2.13 | - | -